EMBL GEMs Dolosicoccus paucivorans DSM 15742: Pentose phosphate pathway
Organism: Dolosicoccus paucivorans DSM 15742
12 reactions and 10 genes.
The model file names no subsystems; reactions are grouped by the subsystem or pathway that their identifiers have in BiGG, VMH, KEGG or MetaCyc, so a group may be only a fragment of its pathway.

- 2-Dehydro-3-deoxy-D-gluconate 6-phosphate => Glyceraldehyde 3-phosphate + Pyruvate in the cytosol. 2-dehydro-3-deoxy-phosphogluconate aldolase (EC 4.1.2.55), encoded by WP_092085744.1.
- Glyceraldehyde 3-phosphate + Sedoheptulose 7-phosphate <=> D-Erythrose 4-phosphate + D-Fructose 6-phosphate in the cytosol. Transaldolase (EC 2.2.1.2), encoded by WP_092086351.1.
- Sedoheptulose 1,7-bisphosphate <=> Dihydroxyacetone phosphate + D-Erythrose 4-phosphate in the cytosol. Sedoheptulose 1,7-bisphosphate D-glyceraldehyde-3-phosphate-lyase (EC 4.1.2.13), no gene assigned.
- D-Erythrose 4-phosphate + D-Xylulose 5-phosphate <=> D-Fructose 6-phosphate + Glyceraldehyde 3-phosphate in the cytosol. Transketolase (EC 2.2.1.1), encoded by WP_092086585.1.
- Alpha-D-Ribose 5-phosphate + D-Xylulose 5-phosphate <=> Glyceraldehyde 3-phosphate + Sedoheptulose 7-phosphate in the cytosol. Transketolase (EC 2.2.1.1), encoded by WP_092086585.1.
- ATP + Sedoheptulose 7-phosphate => ADP + H+ + Sedoheptulose 1,7-bisphosphate in the cytosol. Phosphofructokinase (s7p) (EC 2.7.1.11), encoded by WP_092086330.1.
- D-Glucose 6-phosphate + NADP+ <=> 6-phospho-D-glucono-1,5-lactone + H+ + NADPH in the cytosol. Glucose 6-phosphate dehydrogenase (EC 1.1.1.49), encoded by WP_092084176.1.
- 6-phospho-D-glucono-1,5-lactone + H2O => 6-Phospho-D-gluconate + H+ in the cytosol. 6-phosphogluconolactonase (EC 3.1.1.31), encoded by WP_092084336.1.
- 6-Phospho-D-gluconate + NADP+ => CO2 + NADPH + D-Ribulose 5-phosphate in the cytosol. Phosphogluconate dehydrogenase (EC 1.1.1.44), encoded by WP_092084406.1.
- D-Ribulose 5-phosphate <=> D-Xylulose 5-phosphate in the cytosol. Ribulose 5-phosphate 3-epimerase (EC 5.1.3.1), encoded by WP_092084172.1.
- Alpha-D-Ribose 5-phosphate <=> D-Ribulose 5-phosphate in the cytosol. Ribose-5-phosphate isomerase (EC 5.3.1.6), encoded by WP_092083764.1.
- D-Glucose 6-phosphate <=> Beta D glucose 6 phosphate in the cytosol. Glucose 6 phosphate isomerase (EC 5.3.1.9), encoded by WP_092084729.1.